1D-myo-inositol hexakisphosphate biosynthesis III (Spirodela polyrrhiza)

Organism: Arabidopsis lyrata
Source: AlyrataCyc enzyme list, placed on PMN pathways by enzyme name (computationally predicted pathway/genome database)

Steps:
1. D-glucopyranose 6-phosphate => 1D-myo-inositol 3-monophosphate (EC 5.5.1.4; MYO-INOSITOL-1-PHOSPHATE-SYNTHASE-RXN)
   enzyme: inositol-3-phosphate synthase, encoded by AL7G12020, AL4G11720, AL6G20660
2. myo-inositol + ATP => H+ + 1D-myo-inositol 3-monophosphate + ADP (EC 2.7.1.64; MYO-INOSITOL-1-KINASE-RXN)
   enzyme: myo-inositol 3-kinase, encoded by AL8G35010, AL1010U10010
3. 1D-myo-inositol 3-monophosphate + ATP => H+ + D-myo-inositol (3,4)-bisphosphate + ADP (RXN-7202)
   no enzyme is linked to this step in the database
   follows step 1
4. D-myo-inositol (3,4)-bisphosphate + ATP => H+ + D-myo-inositol (3,4,6)-trisphosphate + ADP (RXN-7203)
   no enzyme is linked to this step in the database
5. D-myo-inositol (3,4,6)-trisphosphate + ATP => H+ + D-myo-inositol (3,4,5,6)-tetrakisphosphate + ADP (RXN-7204)
   no enzyme is linked to this step in the database
6. D-myo-inositol (3,4,5,6)-tetrakisphosphate + ATP => H+ + D-myo-inositol 1,3,4,5,6-pentakisphosphate + ADP (EC 2.7.1.134; 2.7.1.134-RXN)
   enzyme: inositol-tetrakisphosphate 1-kinase, encoded by AL7G17700, AL6G41810, AL6G27770, AL3G46200, AL3G46280
7. ATP + D-myo-inositol 1,3,4,5,6-pentakisphosphate => ADP + phytate + H+ (EC 2.7.1.158; RXN-7163)
   enzyme: inositol-1,3,4,5,6-pentakisphosphate 2-kinase, encoded by AL2G17640, AL61U10010, AL8G18220, AL1G35540

Genes (14): AL7G12020, AL4G11720, AL6G20660, AL8G35010, AL1010U10010, AL7G17700, AL6G41810, AL6G27770, AL3G46200, AL3G46280, AL2G17640, AL61U10010, AL8G18220, AL1G35540

Identifier: PWY-4661
Synonyms: lipid-independent phytic acid biosynthesis; lipid-independent InsP6 biosynthesis; lipid-independent phytate biosynthesis; hexakisphosphate biosynthesis (lipid-independent); phytate biosynthesis
Pathway class: Phytate Biosynthesis
Linked pathways: myo-inositol -> myo-inositol biosynthesis
Evidence in the reference record: computational

Summary (from the reference record of this pathway):
General Information: Phytate (phytic acid) is the most abundant myo-inositol phosphate (hexakisphosphate) in plant cells. Phytate serves as a storage form of myo-inositol, phosphate and mineral nutrients for utilization during seed germination and seedling growth. It is deposited within single-membrane storage organelles referred to as protein bodies and is usually present as mixed complexes with minerals (K+, Mg2+, Ca2+, Fe2+, Zn2+) known as phytin [PMID 11590064, 8744268]. Up to 80% of the total seed phosphorus is stored in phytin [PMID 15700415]. Although phytate is found in large quantities in seeds, it is also present in other plant tissues and organs such as pollen, roots, tuber and turions (for review see [PMID 14568069]). The potential of phytate to form very stable complexes with mineral and proteins confers upon this molecule its notorious antinutritional properties. Humans and monogastric animals lack the hydrolytic phytases in their digestive tract. Therefore, the high concentrations of phytate in food grains and its ability to chelate mineral cations compromise mineral absorption. Undigested phytate in animal waste also contributes to eutrophication and environmental phosphorus pollution [PMID 11590064, 11906835]. Currently, little is known of the biosynthesis of phytate. There appears to be several routes of synthesis: a lipid-dependent route which uses Ins(1,4,5)P3 produced from phosphatidylinositol 4,5-biphosphate hydrolysis by phospholipase C, and a lipid-independent route relying on the phosphorylation of myo-inositol or Ins(3)P. This Pathway in Plants: To date the biosynthesis of phytate following this pathway has only been fully reported in the aquatic monocotyledonous plant Spirodela polyrhiza [PMID 8660287] and differs from that reported in the slime mould Dictyostelium discoideum (which goes via Ins(3,4,5)P3 instead of Ins(3,4,6)P3 in this pathway). The sequence of conversions from Ins(3)P1 to phytate has been evidenced by feeding radiolabeled inositol phosphates to Spirodela polyrhiza. No enzymes are available for this organism. Several enzymes have been characterized in maize where this pathway is likely to occur [PMID 15237968, 12586875, 15918884]. Ins(3)P1 can be obtained from two different routes: the conversion of glucose-6-phosphate or myo-inositol. The first reaction is performed by an Ins(3)P1 synthase (MIPS) [PMID 15237968]. The second reaction is catalyzed by a myo-inositol kinase [PMID 15918884]. The enzymes allowing the conversion of Ins(3)P1 to phytate in this pathway have not been characterized in great detail as yet. However a myo-inositol polyphosphate kinase has been detected in maize which phosphorylates Ins(3,4,5,6)P4. Unfortunately, the exact nature of the kinase activity of this enzyme is not yet know as the reaction product have not been characterized [PMID 12586875].
